Tryptophan metabolism in Rubrobacter radiotolerans DSM 5868
Subsystem of AGORA2 Rubrobacter radiotolerans DSM 5868, a genome-scale metabolic model of Rubrobacter radiotolerans DSM 5868, version 2.01. It holds 9 reactions and 12 genes.

1. Acetyl Coenzyme A C-Acetyltransferase, EC 2.3.1.9
   2 Acetyl-CoA ⇌ Acetoacetyl-CoA + Coenzyme A  (cytosol)
   Genes: B9A07_RS04175 or (B9A07_RS12710 or B9A07_RS05065 or B9A07_RS11330 or B9A07_RS07405) or (B9A07_RS12710 or B9A07_RS05065 or B9A07_RS11330 or B9A07_RS07405)

2. anthranilate synthase, EC 4.1.3.27
   chorismate + L-glutamine → anthranilate + L-glutamate + proton + Pyruvate  (cytosol)
   Genes: B9A07_RS11655 and B9A07_RS11550

3. anthranilate phosphoribosyltransferase, EC 2.4.2.18
   anthranilate + 5-Phospho-alpha-D-ribose 1-diphosphate → Diphosphate + N-(5-Phospho-D-ribosyl)anthranilate  (cytosol)
   Genes: B9A07_RS11545

4. phosphoribosylanthranilate isomerase, EC 5.3.1.24
   N-(5-Phospho-D-ribosyl)anthranilate ⇌ 1-(2-Carboxyphenylamino)-1-deoxy-D-ribulose 5-phosphate  (cytosol)
   Genes: B9A07_RS11515

5. indole-3-glycerol-phosphate synthase, EC 4.1.1.48
   1-(2-Carboxyphenylamino)-1-deoxy-D-ribulose 5-phosphate + proton → C-(3-Indolyl)-glycerol 3-phosphate + Carbon dioxide + Water  (cytosol)
   Genes: B9A07_RS11540

6. tryptophan synthase (indoleglycerol phosphate), EC 4.2.1.20
   C-(3-Indolyl)-glycerol 3-phosphate + L-serine → Glyceraldehyde 3-phosphate + Water + L-tryptophan  (cytosol)
   Genes: B9A07_RS11510 and B9A07_RS11505

7. (1S,2R)-1-C-(indol-3-yl)glycerol 3-phosphate, EC 4.2.1.20
   C-(3-Indolyl)-glycerol 3-phosphate ⇌ Glyceraldehyde 3-phosphate + Indole  (cytosol)
   Genes: B9A07_RS11510 and B9A07_RS11505

8. tryptophan synthase (indole), EC 4.2.1.122, 4.2.1.20
   Indole + L-serine → Water + L-tryptophan  (cytosol)
   Genes: B9A07_RS11505 and B9A07_RS11510

9. anthranilate synthase 2, EC 4.1.3.27
   chorismate + Ammonium → anthranilate + Water + proton + Pyruvate  (cytosol)
   Genes: B9A07_RS11655 and B9A07_RS11550